Glycerol degradation via glycerol kinase pathway in Metschnikowia bicuspidata var. bicuspidata NRRL YB-4993

Class: Polyol metabolism. Proteins placed by automatic annotation (unreviewed entries).

Other members. Genes: METBIDRAFT_103208 (A0A1A0HGZ8)
